# Cobalamin transport and metabolism - Mycolicibacterium fortuitum
KEGG pathway mft04980
Organism: Mycolicibacterium fortuitum (Prokaryotes > Bacteria > Actinomycetota > Mycolicibacterium)
Projected from a reference pathway through KEGG orthologs, so not all of it need apply to this organism.
Class: Organismal Systems > Digestive system

Interactions and regulation (reference wiring, genes placed by orthology)
pduO activates Cob(II)alamin by binding.
Cobamide coenzyme activates XA26_29690 [MUT]/XA26_29700 [MUT].
Cobamide coenzyme binds XA26_29710 [MMAA]/XA26_42620 [MMAA].
XA26_29710 [MMAA]/XA26_42620 [MMAA] binds XA26_29690 [MUT]/XA26_29700 [MUT].

Genes
pduO (XA26_43420): Cob(I)alamin adenosyltransferase [K00798; EC 2.5.1.17]
XA26_29710: putative periplasmic protein kinase [K07588; EC 3.6.5.-]
XA26_42620: putative periplasmic protein kinase [K07588; EC 3.6.5.-]
XA26_29690: Methylmalonyl-CoA mutase, small subunit [K01847; EC 5.4.99.2]
XA26_29700: Methylmalonyl-CoA mutase [K01847; EC 5.4.99.2]
XA26_36330: 5-methyltetrahydrofolate--homocysteine methyltransferase [K00548; EC 2.1.1.13]
